Mismatch repair - Halalkalibacterium halodurans
KEGG pathway bha03430
Organism: Halalkalibacterium halodurans (Prokaryotes > Bacteria > Bacilli > Halalkalibacterium)
Projected from a reference pathway through KEGG orthologs, so not all of it need apply to this organism.
Class: Genetic Information Processing > Replication and repair

DNA mismatch repair (MMR) is a highly conserved biological pathway that plays a key role in maintaining genomic stability. MMR corrects DNA mismatches generated during DNA replication, thereby preventing mutations from becoming permanent in dividing cells. MMR also suppresses homologous recombination and was recently shown to play a role in DNA damage signaling. Defects in MMR are associated with genome-wide instability, predisposition to certain types of cancer including HNPCC, resistance to certain chemotherapeutic agents, and abnormalities in meiosis and sterility in mammalian systems. The Escherichia coli MMR pathway has been extensively studied and is well characterized. In E. coli, the mismatch-activated MutS-MutL-ATP complex licenses MutH to incise the nearest unmethylated GATC sequence. UvrD and an exonuclease generate a gap. This gap is filled by pol III and DNA ligase. The GATC sites are then methylated by Dam. Several human MMR proteins have been identified based on their homology to E. coli MMR proteins. These include human homologs of MutS and MutL. Although E. coli MutS and MutL proteins are homodimers, human MutS and MutL homologs are heterodimers. The role of hemimethylated dGATC sites as a signal for strand discrimination is not conserved from E. coli to human. Human MMR is presumed to be nick-directed in vivo, and is thought to discriminate daughter and template strands using a strand-specific nick.

## Genes
- mutS (BH2369): DNA mismatch repair protein (mismatch recognition step) [K03555]
- BH3106: DNA mismatch repair protein [K07456]
- BH0376: DNA mismatch repair protein [K07456]
- mulT (BH2368): DNA mismatch repair protein [K03572]
- pcrA (BH0648): ATP-dependent DNA helicase [K03657; EC 5.6.2.4]
- BH2834: ATP-dependent DNA helicase [K03657; EC 5.6.2.4]
- BH2783: exodeoxyribonuclease VII (large subunit) [K03601; EC 3.1.11.6]
- BH2782: exodeoxyribonuclease VII (small subunit) [K03602; EC 3.1.11.6]
- BH1240: single-strand DNA-specific exonuclease [K07462; EC 3.1.-.-]
- ssb (BH4049): single-strand DNA-binding protein (phage-related protein) [K03111]
- dnaE (BH3169): DNA polymerase III alpha subunit [K02337; EC 2.7.7.7]
- polC (BH2418): DNA polymerase III (alpha subunit) [K03763; EC 2.7.7.7]
- dnaN (BH0002): DNA polymerase III (beta subunit) [K02338; EC 2.7.7.7]
- dnaX (BH0034): DNA polymerase III gamma and tau subunits [K02343; EC 2.7.7.7]
- BH1337: unknown conserved protein [K02340; EC 2.7.7.7]
- holB (BH0044): DNA polymerase III delta' subunit [K02341; EC 2.7.7.7]
- BH3741: unknown [K02342; EC 2.7.7.7]
- BH3832: unknown [K02342; EC 2.7.7.7]
- lig (BH0649): DNA ligase (polydeoxyribonucleotide synthase (NAD+)) [K01972; EC 6.5.1.2]
- BH4003: unknown [K06223; EC 2.1.1.72]
